Glycerol degradation via glycerol kinase pathway in Actinomadura geliboluensis

Class: Polyol metabolism. Proteins placed by automatic annotation (unreviewed entries).

Sub-pathway: sn-glycerol 3-phosphate from glycerol
Step 1 of 1: glycerol kinase (EC 2.7.1.30). Genes: glpK (ETD96_38095, A0A5S4G6J6), glpK (ETD96_35205, A0A5S4G9D7), glpK (ETD96_35220, A0A5S4G9V9)
  glycerol + ATP = sn-glycerol 3-phosphate + ADP + H(+) [RHEA:21644]
